A KEGG organism pathway
Organism: Stenotrophomonas forensis (Prokaryotes > Bacteria > other Gammaproteobacteria > Stenotrophomonas)
Projected from a reference pathway through KEGG orthologs, so not all of it need apply to this organism.
Only part of this genome's gene assignments is listed here.

Reactions
- sn-Glycerol 3-phosphate => 1-Acyl-sn-glycerol 3-phosphate. sn-Glycerol 3-phosphate + Acyl-CoA <=> 1-Acyl-sn-glycerol 3-phosphate + CoA (R00851, EC 2.3.1.15). Catalysed by glycerol-3-phosphate O-acyltransferase: plsB (K5L94_00270).
- Glycerol => sn-Glycerol 3-phosphate. ATP + Glycerol <=> ADP + sn-Glycerol 3-phosphate (R00847, EC 2.7.1.30). Catalysed by glycerol kinase: glpK (K5L94_19415).

This pathway is Glycerolipid metabolism - Stenotrophomonas forensis.
KEGG pathway sfoe00561
Class: Metabolism > Lipid metabolism
